One subsystem of EMBL GEMs Altererythrobacter troitsensis JCM 17037, a genome-scale metabolic model of Altererythrobacter troitsensis JCM 17037: 7 reactions and 5 genes.
The model file names no subsystems; reactions are grouped by the subsystem or pathway that their identifiers have in BiGG, VMH, KEGG or MetaCyc, so a group may be only a fragment of its pathway.

- Acetate + ATP ⇌ Acetyl phosphate + ADP in the cytosol. Acetate kinase (EC 2.7.2.15), encoded by WP_057882593.1.
- Acetate + ATP + Coenzyme A → Acetyl-CoA + AMP + Diphosphate in the cytosol. Acetyl-CoA synthetase (EC 6.2.1.1), encoded by WP_057883680.1.
- Ethanol + Nicotinamide adenine dinucleotide ⇌ Acetaldehyde + H+ + Nicotinamide adenine dinucleotide - reduced in the cytosol. Alcohol dehydrogenase (ethanol) (EC 1.1.1.71), encoded by WP_057881951.1.
- Acetol + H+ + Nicotinamide adenine dinucleotide phosphate - reduced → (S)-Propane-1,2-diol + Nicotinamide adenine dinucleotide phosphate in the cytosol. Aldose reductase (acetol), no gene assigned.
- L-Lactate ⇌ D-Lactate in the cytosol. Lactate racemase (EC 5.1.2.1), no gene assigned.
- Reduced glutathione + D-Lactaldehyde + Nicotinamide adenine dinucleotide ⇌ H+ + (R)-S-Lactoylglutathione + Nicotinamide adenine dinucleotide - reduced in the cytosol. D-Lactaldehyde NAD+ oxidoreductase (glutathione-formylating), encoded by WP_057881951.1 or WP_057883126.1.
- H+ + Oxaloacetate → CO2 + Pyruvate in the cytosol. Oxaloacetate decarboxylase (EC 4.1.1.3), encoded by WP_083495446.1.

Genes: WP_057882593.1, WP_057883680.1, WP_057881951.1, WP_057883126.1, WP_083495446.1

Subsystem: Pyruvate metabolism